Organism: Streptomyces himastatinicus ATCC 53653. Proteins placed by automatic annotation (unreviewed entries).

Member: enoyl-[acyl-carrier-protein] reductase (NADH) (EC 1.3.1.9). Genes: SSOG_06895 (D9WDH4)
  a 2,3-saturated acyl-[ACP] + NAD(+) = a (2E)-enoyl-[ACP] + NADH + H(+) [RHEA:10240]

Pathway: mycolic acid biosynthesis (lipid metabolism) in Streptomyces himastatinicus ATCC 53653.
